Vitamin B6 metabolism - Brevundimonas sp. AJA228-03
KEGG pathway brea00750
Organism: Brevundimonas sp. AJA228-03 (Prokaryotes > Bacteria > Alphaproteobacteria > Brevundimonas)
Projected from a reference pathway through KEGG orthologs, so not all of it need apply to this organism.
Class: Metabolism > Metabolism of cofactors and vitamins

[Pyridoxal phosphate biosynthesis, erythrose-4P => pyridoxal-P (module M00124, partly present)]
1) D-Erythrose 4-phosphate <=> 4-Phospho-D-erythronate. Reaction R01825. No gene is listed for this step.
2) 4-Phospho-D-erythronate <=> 2-Oxo-3-hydroxy-4-phosphobutanoate. Reaction R04210. No gene is listed for this step.
3) 2-Oxo-3-hydroxy-4-phosphobutanoate <=> O-Phospho-4-hydroxy-L-threonine. O-Phospho-4-hydroxy-L-threonine + 2-Oxoglutarate <=> 2-Oxo-3-hydroxy-4-phosphobutanoate + L-Glutamate (R05085, EC 2.6.1.52). Catalysed by phosphoserine aminotransferase: HZ989_13150.
4) O-Phospho-4-hydroxy-L-threonine => 2-Amino-3-oxo-4-phosphonooxybutyrate. O-Phospho-4-hydroxy-L-threonine + NAD+ <=> 2-Amino-3-oxo-4-phosphonooxybutyrate + NADH + H+ (R05681, EC 1.1.1.262). Catalysed by 4-hydroxythreonine-4-phosphate dehydrogenase: pdxA (HZ989_11970).
5) 2-Amino-3-oxo-4-phosphonooxybutyrate => 3-Amino-2-oxopropyl phosphate. 2-Amino-3-oxo-4-phosphonooxybutyrate <=> 3-Amino-2-oxopropyl phosphate + CO2 (R07406, EC 1.1.1.262). Catalysed by 4-hydroxythreonine-4-phosphate dehydrogenase: pdxA.
6) 3-Amino-2-oxopropyl phosphate => Pyridoxine phosphate. 3-Amino-2-oxopropyl phosphate + 1-Deoxy-D-xylulose 5-phosphate <=> Pyridoxine phosphate + Orthophosphate + 2 H2O (R05838, EC 2.6.99.2). Catalysed by pyridoxine 5-phosphate synthase: HZ989_10005.
7) Pyridoxine phosphate => Pyridoxal phosphate. Pyridoxine phosphate + Oxygen <=> Hydrogen peroxide + Pyridoxal phosphate (R00278, EC 1.4.3.5). Catalysed by pyridoxamine 5'-phosphate oxidase: pdxH (HZ989_11160).

[Further reactions]
O-Phospho-4-hydroxy-L-threonine => 4-Hydroxy-L-threonine. O-Phospho-4-hydroxy-L-threonine + H2O <=> 4-Hydroxy-L-threonine + Orthophosphate (R05086, EC 4.2.3.1). Catalysed by threonine synthase: HZ989_13850.
Pyridoxine <=> Pyridoxal. Pyridoxine + Oxygen <=> Pyridoxal + Hydrogen peroxide (R01711, EC 1.4.3.5). Catalysed by pyridoxamine 5'-phosphate oxidase: pdxH.
Pyridoxamine phosphate => Pyridoxal phosphate. Pyridoxamine phosphate + H2O + Oxygen <=> Pyridoxal phosphate + Ammonia + Hydrogen peroxide (R00277, EC 1.4.3.5). Catalysed by pyridoxamine 5'-phosphate oxidase: pdxH.
Pyridoxamine <=> Pyridoxal. Pyridoxamine + H2O + Oxygen <=> Pyridoxal + Ammonia + Hydrogen peroxide (R01710, EC 1.4.3.5). Catalysed by pyridoxamine 5'-phosphate oxidase: pdxH.
